Carbohydrates and related molecules in Ignavigranum ruoffiae DSM 15695
Subsystem of EMBL GEMs Ignavigranum ruoffiae DSM 15695, a genome-scale metabolic model of Ignavigranum ruoffiae DSM 15695. It holds 4 reactions and 2 genes.
The model file names no subsystems; reactions are grouped by the subsystem or pathway that their identifiers have in BiGG, VMH, KEGG or MetaCyc, so a group may be only a fragment of its pathway.

- L-Arabinose + H+ + NADPH <=> NADP+ + L Arabinitol in the cytosol. Arabinose reductase (EC 1.1.1.2, 1.1.1.21), encoded by WP_092571456.1.
- H2O + Formamide => Formate + Ammonium in the cytosol. FORAMD (EC 3.5.1.49), no gene assigned.
- ATP + D Gluconate => 6-Phospho-D-gluconate + ADP + H+ in the cytosol. Gluconokinase (EC 2.7.1.12), encoded by WP_092571166.1.
- FADH2 [cytosol] + 2 H+ [extracellular space] + Menaquinone 7 [cytosol] => FAD [cytosol] + 2 H+ [cytosol] + Menaquinol 7 [cytosol]. Succinate dehydrogenase, no gene assigned.

Genes: WP_092571456.1, WP_092571166.1